# LOC101504612 targets

Organism: Cicer arietinum
Source: PlantRegMap
Method: promoter motif matches that lie in conserved elements or pass the FunTFBS conservation filter

Targets with a functional binding site (FunTFBS) (22):
LOC101488979, LOC101488996, LOC101491096, LOC101494525, LOC101495110, LOC101496157, LOC101496240, LOC101497688, LOC101499271, LOC101501000, LOC101503913, LOC101504202, LOC101505206, LOC101505567, LOC101506125, LOC101509557, LOC101511833, LOC101512327, LOC101513624, LOC101515502, LOC105851909, LOC105852555

Targets with a motif in a conserved element (36):
LOC101501487, LOC101512262, LOC101499419, LOC101504175, LOC101494594, LOC101511339, LOC101490246, LOC101496737, LOC101509589, LOC101510598, LOC101492010, LOC101492918, LOC105852854, LOC105851837, LOC105852816, LOC101503023, LOC101495901, LOC101512516, LOC101489214, LOC101506434, LOC101509888, LOC101496984, LOC101491372, LOC101509720, LOC105852788,
LOC101500516, LOC101498401, LOC101494719, LOC105852296, LOC101512075, LOC101507827, LOC101505199, LOC101488494, LOC101491928, LOC101489007, LOC101508366

Product: transcription factor TGA1-like
